L-histidine degradation into L-glutamate in Opisthorchis felineus

Class: Amino-acid degradation. Proteins placed by automatic annotation (unreviewed entries).

Sub-pathway: N-formimidoyl-L-glutamate from L-histidine
Step 1 of 3: histidine ammonia-lyase (EC 4.3.1.3). Genes: CRM22_004317 (A0A4S2LWV0)
  L-histidine = trans-urocanate + NH4(+) [RHEA:21232]
Step 2 of 3: urocanate hydratase (EC 4.2.1.49). Genes: CRM22_008723 (A0A4V3SDC6)
  4-imidazolone-5-propanoate = trans-urocanate + H2O [RHEA:13101]
Step 3 of 3: imidazolonepropionase (EC 3.5.2.7). Genes: CRM22_004313 (A0A4S2LWU0)
  4-imidazolone-5-propanoate + H2O = N-formimidoyl-L-glutamate [RHEA:23660]

Not placed at a step:
Other members. Genes: CRM22_008723 (A0A4S2LA04), CRM22_004313 (A0A4S2LWU5)
